Organism: Mesorhizobium loti. Proteins placed by automatic annotation (unreviewed entries).

Sub-pathway: 2-hydroxy-3-oxosuccinate from L-tartrate
Step 1 of 1: tartrate dehydrogenase (EC 1.1.1.93); tartrate decarboxylase (EC 4.1.1.73); D-malate dehydrogenase (decarboxylating) (EC 1.1.1.83). Genes: C8D77_101406 (A0A8E3B6B8)
  tartrate + NAD(+) = 2-hydroxy-3-oxosuccinate + NADH + H(+) [RHEA:18853]
  (2R,3R)-tartrate + H(+) = (R)-glycerate + CO2 [RHEA:13317]
  (2R,3R)-tartrate + NAD(+) = 2-hydroxy-3-oxosuccinate + NADH + H(+) [RHEA:15209]
  (2R,3S)-tartrate + NAD(+) = 2-hydroxy-3-oxosuccinate + NADH + H(+) [RHEA:16457]
  (R)-malate + NAD(+) = pyruvate + CO2 + NADH [RHEA:18365]

Pathway: tartrate degradation (carbohydrate acid metabolism) in Mesorhizobium loti.
